Gut microbiome atlas model msp_1350: Folate biosynthesis
Organism: unclassified Prevotella (metagenomic species pangenome msp_1350)
12 reactions.
The model file names no subsystems; reactions are grouped by the subsystem or pathway that their identifiers have in BiGG, VMH, KEGG or MetaCyc, so a group may be only a fragment of its pathway.

- H2O + GTP -> Formamidopyrimidine nucleoside triphosphate in the cytosol. GTP 7,8-8,9-dihydrolase (EC 3.5.4.16), no gene assigned.
- H2O + Formamidopyrimidine nucleoside triphosphate <-> Formate + H+ + 2,5-Diaminopyrimidine nucleoside triphosphate in the cytosol. Formamidopyrimidine nucleoside triphosphate 7,8-8,9-dihydrolase (EC 3.5.4.16), no gene assigned.
- 2,5-Diaminopyrimidine nucleoside triphosphate <-> 2,5-Diamino-6-(5'-triphosphoryl-3',4'-trihydroxy-2'-oxopentyl)- amino-4-oxopyrimidine in the cytosol. GTP 7,8-8,9-dihydrolase (EC 3.5.4.16, 6.-.-.-), no gene assigned.
- 2,5-Diamino-6-(5'-triphosphoryl-3',4'-trihydroxy-2'-oxopentyl)- amino-4-oxopyrimidine -> H2O + 7,8-Dihydroneopterin 3'-triphosphate in the cytosol. 2-Amino-4-hydroxy-6-(erythro-1,2,3-trihydroxypropyl) (EC 3.5.4.16), no gene assigned.
- 7,8-Dihydroneopterin 3'-triphosphate <-> H+ + Triphosphate + 6-Pyruvoyltetrahydropterin in the cytosol. 2-Amino-4-hydroxy-6-(erythro-1,2,3-trihydroxypropyl) (EC 4.2.3.12), no gene assigned.
- 3 H2O + 7,8-Dihydroneopterin 3'-triphosphate -> 3 Phosphate + 3 H+ + Dihydroneopterin in the cytosol. 2-Amino-4-hydroxy-6-(erythro-1,2,3-trihydroxypropyl) (EC 3.1.3.1), no gene assigned.
- Dihydroneopterin <-> Glycolaldehyde + 6-hydroxymethyl dihydropterin in the cytosol. 2-Amino-4-hydroxy-6-(D-erythro-1,2,3-trihydroxypropyl)-7,8- (EC 4.1.2.25), no gene assigned.
- ABEE + 6-hydroxymethyl dihydropterin -> H2O + Dihydropteroate in the cytosol. 2-Amino-4-hydroxy-6-hydroxymethyl-7,8-dihydropteridine:4- (EC 2.5.1.15), no gene assigned.
- ATP + L-Glutamate + Dihydropteroate -> ADP + Phosphate + H+ + Dihydrofolate in the cytosol. 7,8-dihydropteroate:L-glutamate ligase (ADP-forming) (EC 6.3.2.12, 6.3.2.17), no gene assigned.
- ATP + 6-hydroxymethyl dihydropterin -> AMP + 2-Amino-4-hydroxy-6-hydroxymethyl-7-8-dihydropteridinediphosphate in the cytosol. ATP:2-amino-4-hydroxy-6-hydroxymethyl-7,8-dihydropteridine (EC 2.7.6.3), no gene assigned.
- ABEE + 2-Amino-4-hydroxy-6-hydroxymethyl-7-8-dihydropteridinediphosphate -> PPi + Dihydropteroate in the cytosol. 2-Amino-4-hydroxy-6-hydroxymethyl-7,8-dihydropteridine- (EC 2.5.1.15), no gene assigned.
- ATP + L-Glutamate + Tetrahydrofolate -> ADP + Phosphate + H+ + THF-L-glutamate in the cytosol. Tetrahydrofolate:L-glutamate gamma-ligase (ADP-forming) (EC 6.3.2.17), no gene assigned.